Organism: Capsella rubella
Source: PlantRegMap
Method: promoter motif matches that lie in conserved elements or pass the FunTFBS conservation filter

Targets with a functional binding site (FunTFBS) (42):
Carubv10024379m.g, Carubv10025026m.g, Carubv10004454m.g, Carubv10017545m.g, Carubv10018770m.g, Carubv10018852m.g, Carubv10023860m.g, Carubv10007900m.g, Carubv10010472m.g, Carubv10002249m.g, Carubv10016344m.g, Carubv10028409m.g, Carubv10023864m.g, Carubv10021419m.g, Carubv10004108m.g, Carubv10007797m.g, Carubv10004278m.g, Carubv10008429m.g, Carubv10007048m.g, Carubv10016675m.g, Carubv10000137m.g, Carubv10001294m.g, Carubv10023461m.g, Carubv10007634m.g, Carubv10019353m.g,
Carubv10018201m.g, Carubv10010233m.g, Carubv10009740m.g, Carubv10022547m.g, Carubv10007372m.g, Carubv10010352m.g, Carubv10011840m.g, Carubv10008229m.g, Carubv10004500m.g, Carubv10001585m.g, Carubv10008466m.g, Carubv10019534m.g, Carubv10021451m.g, Carubv10015299m.g, Carubv10006360m.g, Carubv10005948m.g, Carubv10000098m.g

Targets with a motif in a conserved element (146):
Carubv10000071m.g, Carubv10000591m.g, Carubv10000602m.g, Carubv10000957m.g, Carubv10001052m.g, Carubv10001212m.g, Carubv10001331m.g, Carubv10001340m.g, Carubv10001473m.g, Carubv10001480m.g, Carubv10001507m.g, Carubv10001910m.g, Carubv10002282m.g, Carubv10002284m.g, Carubv10002328m.g, Carubv10002467m.g, Carubv10002828m.g, Carubv10002876m.g, Carubv10002880m.g, Carubv10002930m.g, Carubv10003138m.g, Carubv10003237m.g, Carubv10003470m.g, Carubv10003471m.g, Carubv10003484m.g,
Carubv10003648m.g, Carubv10003711m.g, Carubv10003931m.g, Carubv10003976m.g, Carubv10004123m.g, Carubv10004139m.g, Carubv10004377m.g, Carubv10004473m.g, Carubv10004638m.g, Carubv10004757m.g, Carubv10006197m.g, Carubv10006889m.g, Carubv10006910m.g, Carubv10006978m.g, Carubv10007020m.g, Carubv10007096m.g, Carubv10007117m.g, Carubv10007127m.g, Carubv10007217m.g, Carubv10007314m.g, Carubv10007525m.g, Carubv10007561m.g, Carubv10007650m.g, Carubv10007663m.g, Carubv10007669m.g,
Carubv10007769m.g, Carubv10008247m.g, Carubv10008620m.g, Carubv10008742m.g, Carubv10009195m.g, Carubv10009549m.g, Carubv10009914m.g, Carubv10009925m.g, Carubv10010010m.g, Carubv10010201m.g, Carubv10010298m.g, Carubv10010358m.g, Carubv10010389m.g, Carubv10011032m.g, Carubv10011082m.g, Carubv10011198m.g, Carubv10011254m.g, Carubv10011505m.g, Carubv10011602m.g, Carubv10011710m.g, Carubv10012222m.g, Carubv10012320m.g, Carubv10012542m.g, Carubv10012555m.g, Carubv10013145m.g,
Carubv10013850m.g, Carubv10014043m.g, Carubv10014433m.g, Carubv10014601m.g, Carubv10014905m.g, Carubv10014920m.g, Carubv10015062m.g, Carubv10015141m.g, Carubv10015149m.g, Carubv10015206m.g, Carubv10015228m.g, Carubv10015426m.g, Carubv10015516m.g, Carubv10015544m.g, Carubv10015588m.g, Carubv10015749m.g, Carubv10016091m.g, Carubv10016140m.g, Carubv10016374m.g, Carubv10016445m.g, Carubv10016843m.g, Carubv10016984m.g, Carubv10017046m.g, Carubv10017502m.g, Carubv10017668m.g,
Carubv10017713m.g, Carubv10017745m.g, Carubv10018474m.g, Carubv10018503m.g, Carubv10019308m.g, Carubv10019368m.g, Carubv10019749m.g, Carubv10019891m.g, Carubv10020141m.g, Carubv10020208m.g, Carubv10020371m.g, Carubv10020561m.g, Carubv10020665m.g, Carubv10020811m.g, Carubv10021098m.g, Carubv10021114m.g, Carubv10021262m.g, Carubv10022004m.g, Carubv10022225m.g, Carubv10022303m.g, Carubv10022525m.g, Carubv10022752m.g, Carubv10023194m.g, Carubv10024305m.g, Carubv10024630m.g,
Carubv10024713m.g, Carubv10025289m.g, Carubv10025451m.g, Carubv10025591m.g, Carubv10025880m.g, Carubv10025900m.g, Carubv10026589m.g, Carubv10026654m.g, Carubv10026674m.g, Carubv10026893m.g, Carubv10027036m.g, Carubv10027134m.g, Carubv10027635m.g, Carubv10027825m.g, Carubv10027856m.g, Carubv10028114m.g, Carubv10028208m.g, Carubv10028273m.g, Carubv10028298m.g, Carubv10028309m.g, Carubv10028637m.g

Regulon: Carubv10001360m.g targets
